Organism: Oryza sativa japonica Nipponbare
Source: RiceCyc 3.0 (computationally predicted pathway/genome database)

Steps:
1. L-glutamate + ATP => L-glutamate-5-phosphate + ADP (EC 2.7.2.11)
   enzyme: delta1-pyrroline-5-carboxylate synthetase, encoded by LOC_Os05g38150.1 (LOC_OS05G38150.1), LOC_Os01g62900.1 (LOC_OS01G62900.1)
   enzyme: acetylglutamate kinase, encoded by LOC_Os04g46460.1 (LOC_OS04G46460.1), LOC_Os02g44000.1 (LOC_OS02G44000.1)
   enzyme: unnamed (annotated "PROSYN-PWY"), encoded by LOC_Os01g55890.1 (LOC_OS01G55890.1), LOC_Os03g44540.1 (LOC_OS03G44540.1), LOC_Os01g16610.1 (LOC_OS01G16610.1)
   enzyme: uridylate kinase, encoded by LOC_Os01g73450.1 (LOC_OS01G73450.1)
   enzyme: glutamate 5-kinase, encoded by LOC_Os08g07540.1 (LOC_OS08G07540.1), LOC_Os01g55880.1 (LOC_OS01G55880.1)
   enzyme: oxidoreductase, encoded by LOC_Os01g12710.1 (LOC_OS01G12710.1)
2. L-glutamate-5-phosphate + NADPH + H+ => L-glutamate γ-semialdehyde + phosphate + NADP+ (EC 1.2.1.41)
   enzyme: delta1-pyrroline-5-carboxylate synthetase, encoded by LOC_Os05g38150.1 (LOC_OS05G38150.1), LOC_Os01g62900.1 (LOC_OS01G62900.1)
   enzyme: glutamate-5-semialdehyde dehydrogenase, encoded by LOC_Os09g26880.1 (LOC_OS09G26880.1), LOC_Os08g34210.1 (LOC_OS08G34210.1), LOC_Os08g32870.1 (LOC_OS08G32870.1), LOC_Os04g39020.1 (LOC_OS04G39020.1)
3. L-glutamate γ-semialdehyde => H2O + pyrroline 5-carboxylate (spontaneous)
4. pyrroline 5-carboxylate + NAD(P)H + H+ => L-proline + NAD(P)+ (EC 1.5.1.2)
   enzyme: pyrroline-5-carboxylate reductase, encoded by LOC_Os01g71990.1 (LOC_OS01G71990.1)
5. ammonia + NAD(P)H + α-ketoglutarate => NAD(P)+ + H2O + L-glutamate (EC 1.4.1.3)
   no enzyme is linked to this step in the database

Genes (16): LOC_Os05g38150.1, LOC_Os04g46460.1, LOC_Os01g55890.1, LOC_Os03g44540.1, LOC_Os01g73450.1, LOC_Os01g62900.1, LOC_Os02g44000.1, LOC_Os08g07540.1, LOC_Os01g55880.1, LOC_Os01g12710.1, LOC_Os01g16610.1, LOC_Os09g26880.1, LOC_Os08g34210.1, LOC_Os08g32870.1, LOC_Os04g39020.1, LOC_Os01g71990.1

This is the pathway proline biosynthesis II

Identifier: PROLINE-SYN2-PWY
Synonyms: prosyn
Pathway class: Proline Biosynthesis
Expected taxonomic range: Mammalia
Evidence: computational
